Protein modification > phosphorylation > CMGC protein kinase superfamily > CK-II protein kinase heterodimer > catalytic subunit alpha
Lotus japonicus, MapMan bin assignment (PLAZA 5.0)

Identifier: 18.4.3.9.1
Parent bin: Protein modification > phosphorylation > CMGC protein kinase superfamily > CK-II protein kinase heterodimer

Genes assigned to this bin (3):
- Lj2g0018988
- Lj4g0002812
- Lj4g0020247
